Organism: Rodentibacter genomosp. 2. Proteins placed by automatic annotation (unreviewed entries).

Sub-pathway: L-lactaldehyde and glycerone phosphate from L-fucose
Step 1 of 3: L-fucose isomerase (EC 5.3.1.25). Genes: fucI (BKK55_02410, A0A1V3JNT0)
  L-fucose = L-fuculose [RHEA:17233]
Step 2 of 3: L-fuculokinase (EC 2.7.1.51). Genes: fucK (BKK55_02405, A0A1V3JQ10)
  L-fuculose + ATP = L-fuculose 1-phosphate + ADP + H(+) [RHEA:12376]
Step 3 of 3: L-fuculose-phosphate aldolase (EC 4.1.2.17). Genes: fucA (BKK55_02395, A0A1V3JPZ3)
  L-fuculose 1-phosphate = (S)-lactaldehyde + dihydroxyacetone phosphate [RHEA:12933]

Pathway: L-fucose degradation (carbohydrate degradation) in Rodentibacter genomosp. 2.
